Acetyl-CoA biosynthesis in Erwinia psidii

Class: Metabolic intermediate biosynthesis. Proteins placed by automatic annotation (unreviewed entries).

Sub-pathway: acetyl-CoA from acetate
Step 1 of 2: acetate kinase (EC 2.7.2.1). Genes: ackA (EB241_01170, A0A3N6S2Y7)
  acetate + ATP = acetyl phosphate + ADP [RHEA:11352]
Step 2 of 2: phosphate acetyltransferase (EC 2.3.1.8). Genes: EB241_01175 (A0A3N6V4B1)
  acetyl-CoA + phosphate = acetyl phosphate + CoA [RHEA:19521]
